IMP biosynthesis via de novo pathway in Flavobacterium sufflavum

Class: Purine metabolism. Proteins placed by automatic annotation (unreviewed entries).

Sub-pathway: IMP from 5-formamido-1-(5-phospho-D-ribosyl)imidazole-4-carboxamide
Step 1 of 1: IMP cyclohydrolase (EC 3.5.4.10); phosphoribosylaminoimidazolecarboxamide formyltransferase (EC 2.1.2.3). Genes: purH (EOD40_14745, A0A3S2XEX5)
  IMP + H2O = 5-formamido-1-(5-phospho-D-ribosyl)imidazole-4-carboxamide [RHEA:18445]
  (6R)-10-formyltetrahydrofolate + 5-amino-1-(5-phospho-beta-D-ribosyl)imidazole-4-carboxamide = 5-formamido-1-(5-phospho-D-ribosyl)imidazole-4-carboxamide + (6S)-5,6,7,8-tetrahydrofolate [RHEA:22192]

Sub-pathway: N(1)-(5-phospho-D-ribosyl)glycinamide from 5-phospho-alpha-D-ribose 1-diphosphate
Step 2 of 2: phosphoribosylamine--glycine ligase (EC 6.3.4.13). Genes: purD (EOD40_02340, A0A437L3S9)
  5-phospho-beta-D-ribosylamine + glycine + ATP = N(1)-(5-phospho-beta-D-ribosyl)glycinamide + ADP + phosphate + H(+) [RHEA:17453]

Sub-pathway: N(2)-formyl-N(1)-(5-phospho-D-ribosyl)glycinamide from N(1)-(5-phospho-D-ribosyl)glycinamide (10-formyl THF route)
Step 1 of 1: phosphoribosylglycinamide formyltransferase 1 (EC 2.1.2.2). Genes: purN (EOD40_03300, A0A437KZX7)
  N(1)-(5-phospho-beta-D-ribosyl)glycinamide + (6R)-10-formyltetrahydrofolate = N(2)-formyl-N(1)-(5-phospho-beta-D-ribosyl)glycinamide + (6S)-5,6,7,8-tetrahydrofolate + H(+) [RHEA:15053]

Sub-pathway: N(2)-formyl-N(1)-(5-phospho-D-ribosyl)glycinamide from N(1)-(5-phospho-D-ribosyl)glycinamide (formate route)
Step 1 of 1: phosphoribosylglycinamide formyltransferase 2 (EC 6.3.1.21). Genes: purT (EOD40_05290, A0A437L0U0)
  N(1)-(5-phospho-beta-D-ribosyl)glycinamide + formate + ATP = N(2)-formyl-N(1)-(5-phospho-beta-D-ribosyl)glycinamide + ADP + phosphate + H(+) [RHEA:24829]

Sub-pathway: 5-amino-1-(5-phospho-D-ribosyl)imidazole from N(2)-formyl-N(1)-(5-phospho-D-ribosyl)glycinamide
Step 1 of 2: phosphoribosylformylglycinamidine synthase (EC 6.3.5.3). Genes: purL (EOD40_09270, A0A3S2U315)
  N(2)-formyl-N(1)-(5-phospho-beta-D-ribosyl)glycinamide + L-glutamine + ATP + H2O = 2-formamido-N(1)-(5-O-phospho-beta-D-ribosyl)acetamidine + L-glutamate + ADP + phosphate + H(+) [RHEA:17129]
Step 2 of 2: phosphoribosylformylglycinamidine cyclo-ligase (EC 6.3.3.1). Genes: EOD40_16945 (A0A437KL71)
  2-formamido-N(1)-(5-O-phospho-beta-D-ribosyl)acetamidine + ATP = 5-amino-1-(5-phospho-beta-D-ribosyl)imidazole + ADP + phosphate + H(+) [RHEA:23032]

Sub-pathway: 5-amino-1-(5-phospho-D-ribosyl)imidazole-4-carboxylate from 5-amino-1-(5-phospho-D-ribosyl)imidazole (N5-CAIR route)
Step 1 of 2: 5-(carboxyamino)imidazole ribonucleotide synthase (EC 6.3.4.18). Genes: purK (EOD40_09965, A0A437KUA3)
  5-amino-1-(5-phospho-beta-D-ribosyl)imidazole + hydrogencarbonate + ATP = 5-carboxyamino-1-(5-phospho-D-ribosyl)imidazole + ADP + phosphate + 2 H(+) [RHEA:19317]
Step 2 of 2: 5-(carboxyamino)imidazole ribonucleotide mutase (EC 5.4.99.18). Genes: purE (EOD40_09960, A0A3S2XD53)
  5-carboxyamino-1-(5-phospho-D-ribosyl)imidazole + H(+) = 5-amino-1-(5-phospho-D-ribosyl)imidazole-4-carboxylate [RHEA:13193]

Sub-pathway: 5-amino-1-(5-phospho-D-ribosyl)imidazole-4-carboxamide from 5-amino-1-(5-phospho-D-ribosyl)imidazole-4-carboxylate
Step 1 of 2: phosphoribosylaminoimidazolesuccinocarboxamide synthase (EC 6.3.2.6). Genes: purC (EOD40_17570, A0A3S2TY42)
  5-amino-1-(5-phospho-D-ribosyl)imidazole-4-carboxylate + L-aspartate + ATP = (2S)-2-[5-amino-1-(5-phospho-beta-D-ribosyl)imidazole-4-carboxamido]succinate + ADP + phosphate + 2 H(+) [RHEA:22628]
Step 2 of 2: adenylosuccinate lyase (EC 4.3.2.2). Genes: EOD40_09525 (A0A437KWG3)
  N(6)-(1,2-dicarboxyethyl)-AMP = fumarate + AMP [RHEA:16853]
  (2S)-2-[5-amino-1-(5-phospho-beta-D-ribosyl)imidazole-4-carboxamido]succinate = 5-amino-1-(5-phospho-beta-D-ribosyl)imidazole-4-carboxamide + fumarate [RHEA:23920]

Sub-pathway: formate from 10-formyl-5,6,7,8-tetrahydrofolate
Step 1 of 1: formyltetrahydrofolate deformylase (EC 3.5.1.10). Genes: purU (EOD40_15740, A0A437KM49)
  (6R)-10-formyltetrahydrofolate + H2O = (6S)-5,6,7,8-tetrahydrofolate + formate + H(+) [RHEA:19833]
